Reactions with no subsystem in unclassified Christensenellaceae-Catabacteriaceae (metagenomic species pangenome msp_0314) (part 2 of 3)
Subsystem of Gut microbiome atlas model msp_0314, a genome-scale metabolic model of unclassified Christensenellaceae-Catabacteriaceae (metagenomic species pangenome msp_0314). It holds 432 reactions.

- H2O + 1-octadecanoyl-sn-glycerol 3-phosphate -> H+ + Glycerol-3-phosphate + ocdca in the cytosol. Lysophospholipase L1 (2-acylglycerophosphotidate, n-C18:0) (periplasm) (EC 3.1.1.5), no gene assigned.
- Glycerol-3-phosphate + Palmitoyl-CoA -> CoA + 1-hexadecanoyl-sn-glycerol 3-phosphate in the cytosol. palmitoyl-glycerol-3-phosphate O-acyltransferase (EC 2.3.1.15), no gene assigned.
- H2O + 1-hexadecanoyl-sn-glycerol 3-phosphate -> H+ + Glycerol-3-phosphate + Palmitate in the cytosol. Lysophospholipase L1 (2-acylglycerophosphotidate, n-C16:0) (periplasm) (EC 3.1.1.5), no gene assigned.
- Glycerol-3-phosphate + fa11coa -> CoA + 1-isoheptadecanoyl-sn-glycerol 3-phosphate in the cytosol. isoheptadecanoyl-glycerol-3-phosphate O-acyltransferase (EC 2.3.1.15), no gene assigned.
- Glycerol-3-phosphate + fa12coa -> CoA + 1-anteisoheptadecanoyl-sn-glycerol 3-phosphate in the cytosol. anteisoheptadecanoyl-glycerol-3-phosphate O-acyltransferase (EC 2.3.1.15), no gene assigned.
- Glycerol-3-phosphate + fa1coa -> CoA + 1-isotetradecanoyl-sn-glycerol 3-phosphate in the cytosol. isotetradecanoyl-glycerol-3-phosphate O-acyltransferase (EC 2.3.1.15), no gene assigned.
- Glycerol-3-phosphate + fa3coa -> CoA + 1-isopentadecanoyl-sn-glycerol 3-phosphate in the cytosol. isopentadecanoyl-glycerol-3-phosphate O-acyltransferase (EC 2.3.1.15), no gene assigned.
- Glycerol-3-phosphate + fa4coa -> CoA + 1-anteisopentadecanoyl-sn-glycerol 3-phosphate in the cytosol. anteisopentadecanoyl-glycerol-3-phosphate O-acyltransferase (EC 2.3.1.15), no gene assigned.
- Glycerol-3-phosphate + fa6coa -> CoA + 1-isohexadecanoyl-sn-glycerol 3-phosphate in the cytosol. isohexadecanoyl-glycerol-3-phosphate O-acyltransferase (EC 2.3.1.15), no gene assigned.
- ATP + H+ + Palmitate + 2-Acyl-sn-glycero-3-phosphoethanolamine (n-C16:0) -> PPi + AMP + phosphatidylethanolamine dihexadecanoyl in the cytosol. 2-acyl-glycerophospho-ethanolamine acyltransferase (n-C16:0) (EC 2.3.1.40), no gene assigned.
- ATP + H+ + Palmitate + 2-Acyl-sn-glycero-3-phosphoglycerol hexadecanoyl -> PPi + AMP + Phosphatidylglycerol dihexadecanoyl in the cytosol. 2-acyl-glycerophospho-glycerol acyltransferase (n-C16:0) (EC 2.3.1.40), no gene assigned.
- ATP + H+ + ocdca + 2-Acyl-sn-glycero-3-phosphoethanolamine (n-C18:0) -> PPi + AMP + phosphatidylethanolamine dioctadecanoyl in the cytosol. 2-acyl-glycerophospho-ethanolamine acyltransferase (n-C18:0) (EC 2.3.1.40), no gene assigned.
- ATP + H+ + ocdca + 2-Acyl-sn-glycero-3-phosphoglycerol octadecanoyl -> PPi + AMP + Phosphatidylglycerol dioctadecanoyl in the cytosol. 2-acyl-glycerophospho-glycerol acyltransferase (n-C18:0) (EC 2.3.1.40), no gene assigned.
- ATP + CoA + H+ + ocdca -> PPi + AMP + strcoa in the cytosol. fatty-acid-CoA ligase (octadecanoate transport via vectoral Co-A coupling) (EC 6.2.1.3), no gene assigned.
- ATP + H+ + hexadecenoate + 2-Acyl-sn-glycero-3-phosphoethanolamine hexadec-9-enoyl -> PPi + AMP + phosphatidylethanolamine dihexadec-9enoyl in the cytosol. 2-acyl-glycerophospho-ethanolamine acyltransferase (n-C16:1) (EC 2.3.1.40), no gene assigned.
- ATP + H+ + hexadecenoate + 2-Acyl-sn-glycero-3-phosphoglycerol hexadec-9-enoyl -> PPi + AMP + Phosphatidylglycerol dihexadec-9-enoyl in the cytosol. 2-acyl-glycerophospho-glycerol acyltransferase (n-C16:1) (EC 2.3.1.40), no gene assigned.
- ATP + CoA + H+ + hexadecenoate -> PPi + AMP + Hexadecenoyl-CoA in the cytosol. fatty-acid-CoA ligase (hexadecenoate transport via vectoral Co-A coupling) (EC 6.2.1.3), no gene assigned.
- Hexadecenoyl-CoA <-> (2E)-Hexadecenoyl-CoA in the cytosol. hexadecenoyl-coa cis-trans isomerization (EC 5.3.3.8), no gene assigned.
- ATP + H+ + tetradecenoate + 2-Acyl-sn-glycero-3-phosphoethanolamine tetradec-7-enoyl -> PPi + AMP + phosphatidylethanolamine ditetradec-7-enoyl in the cytosol. 2-acyl-glycerophospho-ethanolamine acyltransferase (n-C14:1) (EC 2.3.1.40), no gene assigned.
- ATP + H+ + tetradecenoate + 2-Acyl-sn-glycero-3-phosphoglycerol tetradec-7-enoyl -> PPi + AMP + Phosphatidylglycerol ditetradec-7-enoyl in the cytosol. 2-acyl-glycerophospho-glycerol acyltransferase (n-C14:1) (EC 2.3.1.40), no gene assigned.
- ATP + CoA + H+ + tetradecenoate -> PPi + AMP + Tetradecenoyl-CoA in the cytosol. fatty-acid-CoA ligase (tetradecenoate transport via vectoral Co-A coupling) (EC 6.2.1.3), no gene assigned.
- Tetradecenoyl-CoA <-> (2E)-Tetradecenoyl-CoA in the cytosol. tetradecenoyl-coa cis-trans isomerization (EC 5.3.3.8), no gene assigned.
- H2O + 1-octadec-11-enoyl-sn-glycerol 3-phosphate -> H+ + Glycerol-3-phosphate + octadecenoate in the cytosol. Lysophospholipase L1 (2-acylglycerophosphotidate, n-C18:1) (periplasm) (EC 3.1.1.5), no gene assigned.
- ATP + H+ + octadecenoate + 2-Acyl-sn-glycero-3-phosphoethanolamine octadec-11-enoyl -> PPi + AMP + phosphatidylethanolamine dioctadec-11-enoyl in the cytosol. 2-acyl-glycerophospho-ethanolamine acyltransferase (n-C18:1) (EC 2.3.1.40), no gene assigned.
- ATP + H+ + octadecenoate + 2-Acyl-sn-glycero-3-phosphoglycerol octadec-11-enoyl -> PPi + AMP + Phosphatidylglycerol dioctadec-11-enoyl in the cytosol. 2-acyl-glycerophospho-glycerol acyltransferase (n-C18:1) (EC 2.3.1.40), no gene assigned.
- ATP + CoA + H+ + octadecenoate -> PPi + AMP + Octadecenoyl-CoA in the cytosol. fatty-acid-CoA ligase (octadecenoate transport via vectoral Co-A coupling) (EC 6.2.1.3), no gene assigned.
- Octadecenoyl-CoA <-> (2E)-Octadecenoyl-CoA in the cytosol. Octadecenoyl-coa cis-trans isomerization (EC 5.3.3.8), no gene assigned.
- H2O + (2E)-Octadecenoyl-CoA -> (S)-3-Hydroxyoctadecanoyl-CoA in the cytosol. 3-hydroxyacyl-CoA dehydratase (3-hydroxyoctadecanoyl-CoA) (EC 4.2.1.17), no gene assigned.
- H2O + Octadecenoyl-ACP -> H+ + ACP + octadecenoate in the cytosol. fatty-acyl-ACP hydrolase (EC 3.1.2.14), no gene assigned.
- ATP + H+ + Myristic acid + 2-Acyl-sn-glycero-3-phosphoethanolamine tetradecanoyl -> PPi + AMP + phosphatidylethanolamine ditetradecanoyl in the cytosol. 2-acyl-glycerophospho-ethanolamine acyltransferase (n-C14:0) (EC 2.3.1.40), no gene assigned.
- ATP + H+ + Myristic acid + 2-Acyl-sn-glycero-3-phosphoglycerol tetradecanoyl -> PPi + AMP + Phosphatidylglycerol ditetradecanoyl in the cytosol. 2-acyl-glycerophospho-glycerol acyltransferase (n-C14:0) (EC 2.3.1.40), no gene assigned.
- H2O + 1-dodecanoyl-sn-glycerol 3-phosphate -> H+ + Glycerol-3-phosphate + ddca in the cytosol. Lysophospholipase L1 (2-acylglycerophosphotidate, n-C12:0) (periplasm) (EC 3.1.1.5), no gene assigned.
- ATP + H+ + ddca + 2-Acyl-sn-glycero-3-phosphoethanolamine dodecanoyl -> PPi + AMP + phosphatidylethanolamine didodecanoyl in the cytosol. 2-acyl-glycerophospho-ethanolamine acyltransferase (n-C12:0) (EC 2.3.1.40), no gene assigned.
- ATP + H+ + ddca + 2-Acyl-sn-glycero-3-phosphoglycerol dodecanoyl -> PPi + AMP + Phosphatidylglycerol didodecanoyl in the cytosol. 2-acyl-glycerophospho-glycerol acyltransferase (n-C12:0) (EC 2.3.1.40), no gene assigned.
- ATP + CoA + H+ + ddca -> PPi + AMP + Lauroyl-CoA in the cytosol. fatty-acid-CoA ligase (dodecanoate transport via vectoral Co-A coupling) (EC 6.2.1.3), no gene assigned.
- H2O + sn-glycero-3-Phospho-1-inositol -> Glycerol-3-phosphate + L-Inositol in the cytosol. sn-Glycero-3-phospho-1-inositol glycerophosphohydrolase (EC 3.1.4.44, 3.1.4.46), no gene assigned.
- H2O + S-Ribosylhomocysteine -> D-Ribose + Homocysteine in the cytosol. S-(5-deoxy-D-ribos-5-yl)-L-homocysteine homocysteine-lyase (EC 4.4.1.21), no gene assigned.
- Citrate <-> Isocitrate in the cytosol. citrate hydro-lyase (EC 4.2.1.3), no gene assigned.
- H2O + Lactose-6-phosphate -> Phosphate + H+ + LACT in the cytosol. Lactose 6-phosphate galactohydrolase (EC 3.2.1.23), no gene assigned.
- H2O + LACT -> D-Glucose + Galactose in the cytosol. Lactose galactohydrolase (EC 3.2.1.108, 3.2.1.23), no gene assigned.
- Maltose + Maltohexaose <-> D-Glucose + Maltoheptaose in the cytosol. Amylomaltase (maltohexaose) (EC 2.4.1.25), no gene assigned.
- ATP + D-Glucose -> ADP + beta-D-Glucose 6-phosphate in the cytosol. Glucokinase (EC 2.7.1.2), no gene assigned.
- H2O + alpha-Methyl-D-glucoside <-> D-Glucose + Methanol in the cytosol. beta-glucosidase (methyl-alpha-D-glucoside) (EC 3.2.1.21), no gene assigned.
- H2O + beta-Methylglucoside <-> D-Glucose + Methanol in the cytosol. beta-glucosidase (EC 3.2.1.21), no gene assigned.
- H2O + Protein glutamate methyl ester <-> H+ + Methanol + Protein glutamate in the cytosol. Protein-L-glutamate-O4-methyl-ester acylhydrolase (EC 3.1.1.61), no gene assigned.
- S-Adenosyl-L-methionine + Protein glutamate -> S-Adenosyl-homocysteine + Protein glutamate methyl ester in the cytosol. S-Adenosyl-L-methionine:protein-L-glutamate O-methyltransferase (EC 2.1.1.80), no gene assigned.
- beta D-Galactose <-> Galactose in the cytosol. aldose-1-epimerase (EC 5.1.3.3), no gene assigned.
- H2O + N-Acetyl-O-acetylneuraminate -> Acetate + H+ + Neu5Ac in the cytosol. N-Acyl-O-acetylneuraminate O-acetylesterase (EC 3.1.1.53), no gene assigned.
- NADH + H+ + 3-Oxo-2-methylpropanoate -> NAD + 3-Hydroxyisobutyrate in the cytosol. 3-Hydroxy-2-methylpropanoate:NAD+ oxidoreductase (EC 1.1.1.31, 1.1.1.35), no gene assigned.
- UDP-glucose + Sterol <-> UDP + Sterol 3-beta-D-glucoside in the cytosol. UDPglucose:sterol 3-O-beta-D-glucosyltransferase (EC 2.4.1.173), no gene assigned.
- Phosphate + N-D-Ribosylpyrimidine <-> Pyrimidine + Ribose 1-phosphate in the cytosol. Pyrimidine-nucleoside:orthophosphate alpha-D-ribosyltransferase (EC 2.4.2.2), no gene assigned.
- Phosphate + H+ + Nebularine <-> Purine + Ribose 1-phosphate in the cytosol. Purine nucleoside:orthophosphate ribosyltransferase (EC 2.4.2.1), no gene assigned.
- NADPH + H+ + 5-Dehydroshikimate -> NADP + Shikimate in the cytosol. Shikimate:NADP+ 5-oxidoreductase (EC 1.1.1.25), no gene assigned.
- H2O + 3-Lysolecithin -> Carboxylic acid + H+ + Glycerophosphocholine in the cytosol. 2-Acyl-sn-glycero-3-phosphocholine acylhydrolase (EC 3.1.1.5), no gene assigned.
- H2O + NAD + 2-Propyn-1-al -> NADH + 2 H+ + Propynoate in the cytosol. 2-Propyn-1-al:NAD+ oxidoreductase (EC 1.2.1.3), no gene assigned.
- dTDPglucose <-> dTDP-galactose in the cytosol. dTDPglucose 4-epimerase (EC 5.1.3.2), no gene assigned.
- H2O + 3'-Ribonucleotide -> Phosphate + H+ + Ribonucleoside in the cytosol. 3'-Ribonucleotide phosphohydrolase (EC 3.1.3.6), no gene assigned.
- H2O + O2 + 2,5-Dihydroxypyridine -> Formate + 2 H+ + Maleamate in the cytosol. 2,5-Dihydroxypyridine:oxygen 5,6-oxidoreductase (EC 1.13.11.9), no gene assigned.
- H2O + Formyl-L-methionyl peptide <-> Formate + H+ + Methionyl peptide in the cytosol. Formyl-L-methionyl peptide amidohydrolase (EC 3.5.1.88), no gene assigned.
- H2O + 2',3'-Cyclic nucleotide -> Nucleoside 3'-phosphate in the cytosol. Nucleoside-2',3'-cyclic-phosphate 3'-nucleotidohydrolase (EC 3.1.4.16), no gene assigned.
- H2O + Galactosylglycerol -> Glycerol + Galactose in the cytosol. Galactosylglycerol galactohydrolase (EC 3.2.1.23), no gene assigned.
- NAD + (S,S)-2,3-Butanediol <-> NADH + H+ + (S)-Acetoin in the cytosol. (S,S)-Butane-2,3-diol:NAD+ oxidoreductase (EC 1.1.1.76), no gene assigned.
- H2O + Digalactosylceramide -> Galactose + Cerebroside in the cytosol. Digalactosylceramide galactohydrolase (EC 3.2.1.22), no gene assigned.
- H2O + N-Acetylmuramoyl-Ala <-> L-Alanine + N-Acetyl-D-muramoate in the cytosol. N-Acetylmuramoyl-Ala amidohydrolase (EC 3.5.1.28), no gene assigned.
- H2O + N-Acetylmuramoyl-Ala <-> L-Alanine + N-Acetylmuramate in the cytosol. N-Acetylmuramoyl-Ala amidohydrolase (EC 3.5.1.28), no gene assigned.
- H2O + Globoside -> N-Acetyl-D-chondrosamine + Trihexosylceramide in the cytosol. Trihexosylceramide N-acetylhexosaminohydrolase (EC 3.2.1.52), no gene assigned.
- NADP + Phosphate + L-Glutamate1-semialdehyde <-> NADPH + L-Glutamyl 1-phosphate in the cytosol. (S)-4-Amino-5-oxopentanoate:NADP+ 5-oxidoreductase (EC 1.2.1.41), no gene assigned.
- NADH + H+ + Androstanolone -> NAD + Androstan-3alpha,17beta-diol in the cytosol. Androstan-3alpha,17beta-diol:NAD+ oxidoreductase (EC 1.1.1.53), no gene assigned.
- H2O + Glycoprotein N-acetyl-D-glucosaminyl-phospho-D-mannose -> N-Acetyl-D-glucosamine + Glycoprotein phospho-D-mannose in the cytosol. Glycoprotein-N-acetyl-D-glucosaminyl-phospho-D-mannose (EC 3.1.4.45), no gene assigned.
- Phosphate + H+ + Lacto-N-biose <-> N-Acetyl-D-glucosamine + D-Galactose 1-phosphate in the cytosol. beta-D-Galactopyranosyl-(13)-N-acetyl-D-hexosamine:phosphate (EC 2.4.1.211), no gene assigned.
- H2O + D-Galactose 1-phosphate -> Phosphate + H+ + Galactose in the cytosol. D-galactose 1-phosphatase (EC 3.1.3.10), no gene assigned.
- H2O + Glycodeoxycholate <-> Glycine + Deoxycholate in the cytosol. Glycodeoxycholate amidohydrolase (EC 3.5.1.24), no gene assigned.
- H2O + L-Prolinylglycine <-> Glycine + L-Proline in the cytosol. aminopeptidase (pro-gly) (EC 3.4.11.2), no gene assigned.
- Glycine + H+ + L-Cysteine + D-Xylulose5-phosphate + O-Acetyl-L-homoserine -> 3 H2O + CO2 + NH3 + Pyruvate + Acetate + GABA + 4-Methyl-5--2-phosphoethyl-thiazole in the cytosol. thiazole phosphate synthesis (xylulose 5-phosphate), yeast-specific, no gene assigned.
- L-Proline + Ubiquinone-8 -> H+ + 1-Pyrroline-5-carboxylate + Ubiquinol-8 in the cytosol. proline oxidase (EC 1.5.1.2), no gene assigned.
- H2O + Taurodeoxycholate <-> Taurine + Deoxycholate in the cytosol. Taurodeoxycholate amidohydrolase (EC 3.5.1.24), no gene assigned.
- H2O + 1-Alkenylglycerophosphocholine -> H+ + Glycerophosphocholine + Alkenate in the cytosol. 1-(1-Alkenyl)-sn-glycero-3-phosphocholine acylhydrolase (EC 3.1.1.5), no gene assigned.
- UDP-galactose + N-Acetyllactosamine <-> UDP + alpha-D-Galactosyl-1,3-beta-D-galactosyl-1,4-N-acetyl-D-glucosamine in the cytosol. UDPgalactose:beta-D-galactosyl-1,4-N-acetyl-D-glucosamine (EC 2.4.1.87), no gene assigned.
- UDP-galactose + beta-D-Galactosyl-beta-1,4-N-acetyl-D-glucosaminylglycopeptide <-> UDP + alpha-D-Galactosyl-1,3-D-galactosylbeta-1,4-N-acetyglucosaminyl- glycopeptide in the cytosol. UDPgalactose:beta-D-galactosyl-beta-1,4-N-acetyl-D-glucosaminyl- (EC 2.4.1.87), no gene assigned.
- H2O + ATP + Selenomethionine <-> Phosphate + PPi + Se-Adenosylselenomethionine in the cytosol. ATP:L-methione S-adenosyltransferase (EC 2.5.1.6), no gene assigned.
- NAD + 5beta-Cholestane-3alpha,7alpha,26-triol <-> NADH + H+ + 3alpha,7alpha-Dihydroxy-5beta-cholestan-26-al in the cytosol. rxn03282 (EC 1.1.1.1), no gene assigned.
- H2O + NAD + 3alpha,7alpha-Dihydroxy-5beta-cholestan-26-al -> NADH + 2 H+ + 3alpha,7alpha-Dihydroxy-5beta-cholestanate in the cytosol. 3alpha,7alpha-Dihydroxy-5beta-cholestan-26-al:NAD+ oxidoreductase (EC 1.2.1.3), no gene assigned.
- H2O + Selenocystathionine <-> NH3 + 2-Oxobutyrate + Selenocysteine in the cytosol. Selenocystathionine Lysteine-lyase (deaminating) (EC 4.4.1.1), no gene assigned.
- H2O + Se-Adenosylselenohomocysteine <-> Adenosine + Selenohomocysteine in the cytosol. Se-Adenosylselenohomocysteine hydrolase (EC 3.3.1.1), no gene assigned.
- 2 H2O + 4 H+ + Bilirubin-bisglucuronoside -> 2 Glucuronate + D-Urobilinogen in the cytosol. Bilirubin beta-diglucuronide glucuronosohydrolase (EC 3.2.1.31), no gene assigned.
- 2 H2O + 6 H+ + Bilirubin-bisglucuronoside + Donor <-> 2 Glucuronate + D-Urobilinogen + Oxidized donor in the cytosol. Bilirubin beta-diglucuronide glucuronosohydrolase (EC 1.-.-.-, 3.2.1.31), no gene assigned.
- ATP + NH3 + Undecaprenyl-diphospho-N-acetylmuramoyl--N-acetylglucosamine-L-ala-D-glu-meso-2-6-diaminopimeloyl-D-ala-D-ala -> ADP + Phosphate + H+ + Undecaprenyl-diphospho-N-acetylmuramoyl-(N-acetylglucosamine)-L-alanyl-D-glutaminyl-meso-2,6-diaminopimeloyl-D-alanyl-D-alanine in the cytosol. Undecaprenyl-diphospho-N-acetylmuramoyl-(N-acetylglucosamine)- (EC 6.3.1.2), no gene assigned.
- H2O + GA1 -> Galactose + GA2 in the cytosol. Gal-beta1->3GalNAc-beta1->4Gal-beta1->4Glc-beta1->1'Cer (EC 3.2.1.23), no gene assigned.
- H2O + GA2 -> N-Acetyl-D-chondrosamine + LacCer in the cytosol. beta-D-Galactosyl-1,4-beta-D-glucosylceramide (EC 3.2.1.52), no gene assigned.
- trans-3-Chloro-2-propene-1-ol -> 2 H+ + 3-Chloroallyl aldehyde in the cytosol. rxn03548 (EC 1.1.1.1), no gene assigned.
- H2O + 3-Chloroallyl aldehyde -> 3 H+ + cis-3-Chloroacrylic acid in the cytosol. ADPglucose:sn-glycerol-3-phosphate 2-beta-D-glucosyltransferase (EC 1.2.1.3), no gene assigned.
- cis-3-Chloro-2-propene-1-ol -> 2 H+ + 3-Chloroallyl aldehyde in the cytosol. rxn03549 (EC 1.1.1.1), no gene assigned.
- H2O + 2-Hydroxy-5-methyl-cis,cis-muconic semialdehyde -> Formate + H+ + 2-Oxohex-trans-4-enoate in the cytosol. 2-Hydroxy-5-methyl-cis,cis-muconic semialdehyde formylhydrolase (EC 3.7.1.9), no gene assigned.
- Isopentenyldiphosphate + all-trans-Hexaprenyl diphosphate -> PPi + all-trans-Heptaprenyl diphosphate in the cytosol. trans-hexaprenyltranstransferase (EC 2.5.1.30), no gene assigned.
- NADPH + H+ + Dehydroferreirin <-> NADP + Ferreirin in the cytosol. ferreirin:NADP+ oxidoreductase (EC 1.3.1.45), no gene assigned.
- NADH + H+ + L-Sorbose -> NAD + L-Iditol in the cytosol. L-iditol:NAD+ 2-oxidoreductase (EC 1.1.1.14), no gene assigned.
- NADPH + H+ + CoA-disulfide -> NADP + 2 CoA in the cytosol. CoA:NADP+ oxidoreductase (EC 1.8.1.14), no gene assigned.
- Isopentenyldiphosphate + all trans Decaprenyl diphosphate -> PPi + Bactoprenyl diphosphate in the cytosol. di-trans,poly-cis-decaprenyl-diphosphate:isopentenyl-diphosphate (EC 2.5.1.31), no gene assigned.
- Undecaprenyl-diphospho-N-acetylmuramoyl--N-acetylglucosamine-L-ala-D-glu-meso-2-6-diaminopimeloyl-D-ala-D-ala + two linked disacharide pentapeptide murein units (uncrosslinked, middle of chain) <-> Bactoprenyl diphosphate + three linked disacharide pentapeptide murein units (uncrosslinked, middle of chain) in the cytosol. murein polymerizing transglycosylase 2 (three linked units), no gene assigned.
- three linked disacharide pentapeptide murein units (uncrosslinked, middle of chain) <-> 2 D-Alanine + three disacharide linked murein units (pentapeptide crosslinked tetrapeptide (A2pm->D-ala) tetrapeptide corsslinked tetrapeptide (A2pm->D-ala)) (middle of chain) in the cytosol. murein crosslinking transpeptidase 1A:(A2pm->D-ala) (periplasm), no gene assigned.
- H2O + two disacharide linked murein units, pentapeptide crosslinked tetrapeptide (A2pm->D-ala) (middle of chain) <-> D-Alanine + two disacharide linked murein units, tetrapeptide corsslinked tetrapeptide (A2pm->D-ala) (middle of chain) in the cytosol. murein D,D-carboxypeptidase (murein5px4p) (periplasm) (EC 3.4.16.4), no gene assigned.
- H2O + three disacharide linked murein units (pentapeptide crosslinked tetrapeptide (A2pm->D-ala) tetrapeptide corsslinked tetrapeptide (A2pm->D-ala)) (middle of chain) <-> D-Alanine + three disacharide linked murein units (tetrapeptide crosslinked tetrapeptide (A2pm->D-ala) & tetrapeptide corsslinked tetrapeptide (A2pm->D-ala)) (middle of chain) in the cytosol. murein D,D-carboxypeptidase (murein5px4px4p) (periplasm) (EC 3.4.16.4), no gene assigned.
- H2O + two linked disacharide pentapeptide murein units (uncrosslinked, middle of chain) <-> D-Alanine + two linked disacharide pentapeptide and tetrapeptide murein units (uncrosslinked, middle of chain) in the cytosol. murein D,D-carboxypeptidase (murein5p5p) (periplasm) (EC 3.4.16.4), no gene assigned.
- H2O + two linked disacharide pentapeptide and tetrapeptide murein units (uncrosslinked, middle of chain) <-> D-Alanine + two linked disacharide tetrapeptide murein units (uncrosslinked, middle of chain) in the cytosol. murein D,D-carboxypeptidase (murein5p4p) (periplasm) (EC 3.4.16.4), no gene assigned.
- H2O + two linked disacharide pentapeptide and tripeptide murein units (uncrosslinked, middle of chain) <-> D-Alanine + two linked disacharide tetrapeptide and tripeptide murein units (uncrosslinked, middle of chain) in the cytosol. murein D,D-carboxypeptidase (murein5p3p) (periplasm) (EC 3.4.16.4), no gene assigned.
- H2O + two linked disacharide tetrapeptide and tripeptide murein units (uncrosslinked, middle of chain) <-> D-Alanine + two linked disacharide tripeptide murein units (uncrosslinked, middle of chain) in the cytosol. murein L,D-carboxypeptidase (murein4p3p) (periplasm) (EC 3.4.17.13), no gene assigned.
- H2O + two disacharide linked murein units, pentapeptide crosslinked tetrapeptide (A2pm->D-ala) (middle of chain) <-> two linked disacharide pentapeptide and tetrapeptide murein units (uncrosslinked, middle of chain) in the cytosol. murein D,D-endopeptidase (murein5px4p) (periplasm), no gene assigned.
- H2O + 5'-Ribonucleotide -> Phosphate + H+ + Ribonucleoside in the cytosol. 5'-ribonucleotide phosphohydrolase (EC 3.1.3.5), no gene assigned.
- ATP + CoA + H+ + fa1 -> PPi + AMP + fa1coa in the cytosol. FACOAL140(ISO) (EC 6.2.1.3), no gene assigned.
- ATP + CoA + H+ + fa4 -> PPi + AMP + fa4coa in the cytosol. FACOAL150(anteiso) (EC 6.2.1.3), no gene assigned.
- ATP + CoA + H+ + fa3 -> PPi + AMP + fa3coa in the cytosol. FACOAL150(ISO) (EC 6.2.1.3), no gene assigned.
- ATP + CoA + H+ + fa6 -> PPi + AMP + fa6coa in the cytosol. FACOAL160(ISO) (EC 6.2.1.3), no gene assigned.
- ATP + CoA + H+ + fa12 -> PPi + AMP + fa12coa in the cytosol. FACOAL170(anteiso) (EC 6.2.1.3), no gene assigned.
- ATP + CoA + H+ + fa11 -> PPi + AMP + fa11coa in the cytosol. FACOAL170(ISO) (EC 6.2.1.3), no gene assigned.
- H2O2 + 2 Cl- + 2 RH <-> 2 H2O + 2 RCl in the cytosol. Chloride:hydrogen-peroxide oxidoreductase (EC 1.11.1.10), no gene assigned.
- H2O2 + Cl- + RH <-> 2 H2O + RCl in the cytosol. chloride:hydrogen-peroxide oxidoreductase (EC 1.11.1.10), no gene assigned.
- H2O + Acyl-CoA -> CoA + Carboxylic acid + H+ in the cytosol. Acyl-CoA hydrolase (EC 3.1.2.18, 3.1.2.19, 3.1.2.20), no gene assigned.
- H2O + NAD + RCHO -> NADH + Carboxylic acid + 2 H+ in the cytosol. Aldehyde:NAD+ oxidoreductase (EC 1.2.1.3), no gene assigned.
- NADH + H+ + Ketone -> NAD + Secondary alcohol in the cytosol. Secondary_alcohol:NAD+ oxidoreductase (EC 1.1.1.1), no gene assigned.
- H2O + Carboxylic ester -> Carboxylic acid + Alcohol + H+ in the cytosol. Carboxylic-ester hydrolase (EC 3.1.1.1), no gene assigned.
- 2 NADH + H+ + L-Histidine -> H2O + 2 NAD + L-Histidinal in the cytosol. L-Histidinal:NAD+ oxidoreductase (EC 1.1.1.23), no gene assigned.
- 2 H2O + Lecithin -> 2 Carboxylic acid + 2 H+ + Glycerophosphocholine in the cytosol. 2-Lysophosphatidylcholine acylhydrolase (EC 3.1.1.5), no gene assigned.
- O2 + (S)-2-Hydroxyacid -> H2O2 + 2-Oxo acid in the cytosol. (S)-2-Hydroxy-acid:oxygen 2-oxidoreductase (EC 1.1.3.15), no gene assigned.
- NADH + NH3 + 2-Oxo acid -> H2O + NAD + alpha-Amino acid in the cytosol. rxn05778 (EC 1.4.1.1, 1.4.1.2, 1.4.1.3, 1.4.1.4, 1.4.1.5, 1.4.1.7, 1.4.1.8, 1.4.1.9, 1.4.1.10, 1.4.1.12, 1.4.1.15, 1.4.1.19, 1.4.1.20), no gene assigned.
- NADPH + NH3 + 2-Oxo acid -> H2O + NADP + alpha-Amino acid in the cytosol. rxn05779 (EC 1.4.1.1, 1.4.1.2, 1.4.1.3, 1.4.1.4, 1.4.1.5, 1.4.1.7, 1.4.1.8, 1.4.1.9, 1.4.1.10, 1.4.1.12, 1.4.1.15, 1.4.1.19, 1.4.1.20), no gene assigned.
- Ornithine + 2-Oxo acid <-> H+ + L-Glutamate5-semialdehyde + L-Amino acid in the cytosol. L-Ornithine:2-oxo-acid aminotransferase (EC 2.6.1.13), no gene assigned.
- NADH + L-Glutamyl 5-phosphate <-> NAD + Phosphate + L-Glutamate5-semialdehyde in the cytosol. glutamate-5-semialdehyde dehydrogenase (EC 1.2.1.41), no gene assigned.
- H2O + Triglyceride -> Carboxylic acid + H+ + 1,2-Diacyl-sn-glycerol in the cytosol. triacylglycerol acylhydrolase (EC 3.1.1.3, 3.1.1.34, 3.1.1.79), no gene assigned.
- H2O + 1,2-Diacyl-sn-glycerol -> Carboxylic acid + H+ + 2-Glyceride in the cytosol. 1,2-Diacyl-sn-glycerol acylhydrolase (EC 3.1.1.3), no gene assigned.
- NADH + H+ + Q -> NAD + QH2 in the cytosol. NADH:ubiquinone oxidoreductase (EC 1.6.5.3), no gene assigned.
- UDP-galactose + beta-D-Galactosyl-1,4-N-acetyl-D-glucosaminyl-R <-> UDP + alpha-D-Galactosyl-1,3-beta-D-galactosyl-1,4-N-acetyl-D- glucosaminyl-R in the cytosol. UDPgalactose:beta-D-galactosyl-1,4-N-acetyl-D-glucosaminide (EC 2.4.1.87), no gene assigned.
- S-Adenosyl-L-methionine + DNA adenine -> S-Adenosyl-homocysteine + H+ + DNA 6-methylaminopurine in the cytosol. rxn06285 (EC 2.1.1.72), no gene assigned.
- tRNA uridine -> tRNA pseudouridine in the cytosol. tRNA-uridine uracilmutase (EC 5.4.99.12), no gene assigned.
- (R)-3-Hydroxyacyl-CoA <-> H2O + cis-2,3-Dehydroacyl-CoA in the cytosol. (3R)-3-Hydroxyacyl-CoA hydro-lyase (EC 4.2.1.17), no gene assigned.
- H2O + ADP-D-ribosyl-[dinitrogen reductase] <-> ADP-D-ribose + [Dinitrogen reductase] in the cytosol. ADP-D-ribosyl-[dinitrogen reductase] ADPribosylhydrolase (EC 3.2.2.24), no gene assigned.
- Base Q + tRNA guanine -> H+ + Guanine + tRNA queuine in the cytosol. tRNA-guanine:queuine tRNA-ribosyltransferase (EC 2.4.2.29), no gene assigned.
- H2O + (S)-2-Haloacid <-> 2 H+ + Halide + (R)-2-Hydroxyacid in the cytosol. (S)-2-haloacid halidohydrolase (EC 3.8.1.2, 3.8.1.10), no gene assigned.
- H2O + S-(2-Hydroxyacyl)glutathione -> GSH + 2-Hydroxy carboxylate in the cytosol. S-(2-Hydroxyacyl)glutathione hydrolase (EC 3.1.2.6), no gene assigned.
- 2 GSH + 2 H+ + Arsenate <-> H2O + Oxidized glutathione + Arsenite in the cytosol. arsenate reductase (EC 1.20.4.1), no gene assigned.
- H2O + N-Substituted aminoacyl-tRNA -> H+ + tRNA + N-Substituted amino acid in the cytosol. Aminoacyl-tRNA aminoacylhydrolase (EC 3.1.1.29), no gene assigned.
- H2O + DGDG -> Galactose + MGDG in the cytosol. Digalactosyl-diacylglycerol galactohydrolase (EC 3.2.1.22), no gene assigned.
- ATP + H+ + BIOT + Apo-[acetyl-CoA carboxylase] -> PPi + AMP + Holo-[acetyl-CoA carboxylase] in the cytosol. Biotin:apo-[acetyl-CoA:carbondioxide ligase (ADP-forming)] ligase (EC 6.3.4.15), no gene assigned.
- H2O + GM1 -> Galactose + GM2 in the cytosol. D-Galactosyl-N-acetyl-D-galactosaminyl-(N-acetylneuraminyl)-D- (EC 3.2.1.23), no gene assigned.
- S-Adenosyl-L-methionine + Dihydroflavodoxin + [Formate C-acetyltransferase]-glycine <-> L-Methionine + 5'-Deoxyadenosine + Flavodoxin semiquinone + [Formate C-acetyltransferase]-glycin-2-yl radical in the cytosol. Formate acetyltransferase-glycine (EC 1.97.1.4), no gene assigned.
- H2O + L-Methionine + trdox <-> trdrd + L-Methionine (S)-S-oxide in the cytosol. L-methionine:thioredoxin-disulfide S-oxidoreductase (EC 1.8.4.11, 1.8.4.13), no gene assigned.
- H2S2O3 + O-Acetyl-L-serine + trdrd -> Acetate + Sulfite + L-Cysteine + trdox in the cytosol. cysteine synthase (Thiosulfate) (EC 4.2.99.8, 2.5.1.47, 2.5.1.49), no gene assigned.
- H2O + trdox + Peptide-L-methionine <-> trdrd + Peptide-L-methionine (S)-S-oxide in the cytosol. peptide-L-methionine:thioredoxin-disulfide S-oxidoreductase (EC 1.8.4.11), no gene assigned.